Organism: Vigna angularis
Source: PlantRegMap
Method: promoter scan with the factor's binding motif, no further support

Genes with the motif in their promoter (1123):
Vang06g24480 Vang0548s00020 Vang0312s00080 Vang06g22350 Vang07g02550 Vang02g07150 Vang11g08110 Vang0155s00130 Vang03g13320 Vang06g00340 Vang09g02810 Vang0041s00410 Vang0032ss01720 Vang0645s00080 Vang0174s00320 Vang04g06490 Vang11g06190 Vang06g18260 Vang0027ss00150 Vang09g08660 Vang0084s00220 Vang0318s00130 Vang0300s00250 Vang04g08130 Vang04g10260
Vang0733s00080 Vang11g14290 Vang11g16790 Vang0016ss00410 Vang06g01570 Vang10g03400 Vang0134s00570 Vang04g17370 Vang03g17610 Vang09g02970 Vang06g08910 Vang06g03360 Vang06g13550 Vang02g05820 Vang0705s00070 Vang0022ss04780 Vang0308s00010 Vang03g03520 Vang01g16680 Vang11g01170 Vang10g06870 Vang06g23310 Vang11g15740 Vang0789s00080 Vang10g02430
Vang0173s00240 Vang02g06020 Vang11g13910 Vang0987s00050 Vang0376s00050 Vang0162s00050 Vang0149s00330 Vang0013ss00420 Vang0248s00200 Vang06g15380 Vang0004ss00580 Vang07g05140 Vang03g12690 Vang0189s00130 Vang06g10860 Vang06g19670 Vang03g04590 Vang04g13330 Vang04g13070 Vang01g11580 Vang01g05020 Vang0206s00150 Vang0728s00010 Vang11g04190 Vang02g15410
Vang0176s00290 Vang11g00690 Vang03g00740 Vang04g15600 Vang0171s00200 Vang05g10440 Vang0300s00100 Vang0090s00070 Vang02g02420 Vang0121s00580 Vang04g04500 Vang01g01910 Vang0309s00160 Vang04g08190 Vang0076s00500 Vang0062ss00260 Vang0041s00060 Vang04g06640 Vang0021ss01750 Vang0719s00020 Vang07g04120 Vang06g17330 Vang03g09360 Vang1028s00020 Vang02g10800
Vang02g08120 Vang10g04060 Vang0712s00050 Vang0145s00260 Vang0730s00010 Vang0033ss00700 Vang04g10180 Vang11g02980 Vang03g10010 Vang06g06780 Vang11g17410 Vang0200s00030 Vang0447s00140 Vang03g11690 Vang09g05720 Vang02g00990 Vang0027ss00160 Vang02g11740 Vang03g02050 Vang0038s00100 Vang0030ss00070 Vang0255s00140 Vang11g18050 Vang0312s00050 Vang06g05470
Vang0361s00100 Vang0069ss00820 Vang06g06820 Vang01g03270 Vang0790s00030 Vang04g11780 Vang0045ss00700 Vang0070s00060 Vang09g08720 Vang0571s00060 Vang03g16660 Vang0404s00110 Vang06g22110 Vang02g00610 Vang03g01320 Vang04g10530 Vang11g09010 Vang08g05750 Vang08g01400 Vang05g00640 Vang0352s00100 Vang0402s00130 Vang01g00130 Vang0013ss00900 Vang0045ss01510
Vang0990s00030 Vang06g22710 Vang0380s00070 Vang0228s00050 Vang03g09010 Vang0064ss00640 Vang0171s00260 Vang0669s00040 Vang0767s00040 Vang05g06350 Vang03g05230 Vang06g20040 Vang0162s00040 Vang05g05690 Vang0109s00080 Vang07g05790 Vang01g01660 Vang0039ss01820 Vang0032ss02500 Vang1905s00010 Vang11g16420 Vang0032ss00530 Vang07g02470 Vang11g13860 Vang01g16370
Vang11g05200 Vang0155s00140 Vang0010ss03250 Vang11g00220 Vang0189s00260 Vang06g15430 Vang02g03890 Vang01g13810 Vang0022ss03940 Vang06g12590 Vang0189s00180 Vang0255s00080 Vang03g13480 Vang01g05420 Vang0374s00150 Vang02g06580 Vang03g13680 Vang06g08650 Vang10g03870 Vang02g04660 Vang0041s00130 Vang09g08760 Vang0041ss00760 Vang0013ss00370 Vang06g19780
Vang0374s00030 Vang06g20450 Vang0309s00110 Vang08g04400 Vang0021ss02100 Vang0978s00010 Vang03g15570 Vang0337s00220 Vang0765s00030 Vang01g04240 Vang04g09330 Vang10g03720 Vang0347s00030 Vang0790s00020 Vang11g02720 Vang02g06300 Vang01g09170 Vang06g06630 Vang02g03830 Vang05g01730 Vang06g06880 Vang11g09610 Vang0076s00390 Vang11g07810 Vang0022ss03360
Vang06g12100 Vang0010ss03230 Vang04g08270 Vang0182s00010 Vang07g00680 Vang02g14750 Vang0734s00040 Vang06g14510 Vang08g01740 Vang11g12500 Vang0010ss00420 Vang05g06440 Vang0471s00090 Vang0022ss02640 Vang0259s00110 Vang01g15770 Vang01g04430 Vang11g12700 Vang06g21640 Vang09g03060 Vang0002ss00710 Vang05g07690 Vang05g09150 Vang01g10880 Vang03g04450
Vang0340s00130 Vang03g12020 Vang01g16430 Vang01g14410 Vang01g18690 Vang05g02100 Vang08g06090 Vang0114s00460 Vang04g08420 Vang03g13670 Vang07g04370 Vang0032ss01160 Vang0376s00010 Vang0087s00310 Vang0162s00090 Vang0022ss03230 Vang0002ss01700 Vang10g00050 Vang03g15470 Vang0109s00590 Vang0746s00040 Vang01g06550 Vang06g25920 Vang0002ss01090 Vang01g05500
Vang05g04010 Vang0581s00040 Vang06g24790 Vang0029ss00240 Vang11g07130 Vang03g08830 Vang0196s00200 Vang06g09380 Vang01g18710 Vang0071ss01110 Vang06g22160 Vang03g09300 Vang06g01370 Vang01g07250 Vang0134s00390 Vang0063ss00330 Vang01g17620 Vang0387s00130 Vang03g06400 Vang2753s00010 Vang01g03990 Vang0002ss00630 Vang06g10210 Vang0013ss00330 Vang0857s00100
Vang08g05770 Vang08g02350 Vang03g04650 Vang03g06770 Vang10g00700 Vang0062ss00300 Vang0026ss00290 Vang07g00290 Vang11g08380 Vang0053ss00160 Vang0454s00040 Vang0203s00300 Vang0039ss01720 Vang01g05840 Vang08g02960 Vang0376s00130 Vang03g01570 Vang0027ss00780 Vang02g11500 Vang06g14750 Vang0143s00290 Vang0206s00060 Vang11g02250 Vang02g05770 Vang01g05770
Vang05g10300 Vang0730s00020 Vang04g07420 Vang03g10980 Vang1049s00010 Vang0647s00050 Vang06g06510 Vang08g04200 Vang09g00620 Vang0471s00100 Vang11g01300 Vang0022ss02720 Vang09g07550 Vang01g18780 Vang0039ss01810 Vang0692s00040 Vang07g08130 Vang0819s00020 Vang0189s00240 Vang0333s00060 Vang06g13150 Vang06g25570 Vang0022ss02520 Vang0174s00430 Vang0524s00060
Vang10g03860 Vang11g18770 Vang05g02760 Vang04g01760 Vang01g00860 Vang11g14720 Vang01g18670 Vang0013ss01000 Vang0623s00150 Vang06g05620 Vang08g02020 Vang0110s00380 Vang02g01220 Vang07g07030 Vang07g03050 Vang0029ss00630 Vang06g01540 Vang0236s00170 Vang11g08140 Vang09g08410 Vang03g00250 Vang0057s00450 Vang01g10980 Vang10g06910 Vang11g03210
Vang07g07780 Vang11g10540 Vang0065s00380 Vang0033ss01520 Vang01g12890 Vang0197s00200 Vang02g10260 Vang09g05200 Vang0196s00120 Vang04g16510 Vang02g09040 Vang0021ss00760 Vang02g15770 Vang0021ss00170 Vang0058ss00220 Vang0171s00130 Vang03g14430 Vang0182s00530 Vang05g00600 Vang0148s00250 Vang05g02510 Vang0057s00520 Vang06g14680 Vang01g14650 Vang06g11730
Vang01g10150 Vang0198s00360 Vang10g02250 Vang09g02010 Vang03g15540 Vang06g21530 Vang01g00300 Vang06g01550 Vang09g01630 Vang01g15030 Vang01g04860 Vang0640s00020 Vang0076s00320 Vang0010ss01270 Vang01g07950 Vang0082s00350 Vang07g08580 Vang0022ss02040 Vang02g08740 Vang0057ss01430 Vang0010ss01140 Vang05g09370 Vang04g16320 Vang0197s00140 Vang04g08020
Vang06g08130 Vang01g15160 Vang0387s00290 Vang01g16280 Vang09g07470 Vang11g04460 Vang0184s00250 Vang11g02190 Vang0022ss04510 Vang04g03620 Vang0776s00060 Vang0084s00410 Vang05g01400 Vang03g07000 Vang02g01890 Vang02g04550 Vang06g07890 Vang11g11570 Vang04g09550 Vang01g17500 Vang01g18380 Vang11g04140 Vang03g04050 Vang0103s00100 Vang11g02350
Vang01g08310 Vang05g05350 Vang08g04760 Vang11g13870 Vang03g17470 Vang0143s00190 Vang0994s00040 Vang10g03380 Vang04g11360 Vang0148s00130 Vang02g10940 Vang06g00820 Vang0260s00290 Vang0058ss00160 Vang0002ss00370 Vang0304s00230 Vang07g05700 Vang02g03490 Vang0039ss00100 Vang0002ss00920 Vang0121s00720 Vang04g06470 Vang0238s00030 Vang10g07120 Vang0090s00280
Vang08g05410 Vang02g11550 Vang04g11010 Vang02g07740 Vang02g11090 Vang0690s00010 Vang04g04010 Vang0069ss01360 Vang0005s00790 Vang0203s00080 Vang03g08190 Vang07g00200 Vang0716s00020 Vang10g04570 Vang06g13060 Vang02g02430 Vang04g01350 Vang0869s00030 Vang06g09440 Vang0148s00270 Vang06g13950 Vang10g06570 Vang0250s00090 Vang0002ss00040 Vang0156s00310
Vang0206s00090 Vang0039ss00670 Vang0063ss01060 Vang03g02680 Vang11g13130 Vang1155s00020 Vang07g05510 Vang0004ss00970 Vang0733s00030 Vang01g17980 Vang03g00850 Vang05g10420 Vang07g05920 Vang0022ss00450 Vang0022ss01440 Vang0716s00050 Vang01g03560 Vang06g08680 Vang0255s00110 Vang0057ss00060 Vang0447s00020 Vang06g22660 Vang04g08240 Vang02g12820 Vang0017s00500
Vang11g18540 Vang0578s00130 Vang0308s00190 Vang01g12670 Vang05g03760 Vang06g20000 Vang01g14630 Vang0273s00200 Vang05g03510 Vang06g21620 Vang01g08710 Vang04g02650 Vang0256s00090 Vang06g18090 Vang08g05030 Vang11g05630 Vang0032ss00520 Vang06g24220 Vang0039ss00440 Vang0190s00200 Vang06g01530 Vang0502s00010 Vang05g03460 Vang06g01220 Vang0004ss00930
Vang0032ss02550 Vang10g01380 Vang04g04770 Vang07g02210 Vang07g07990 Vang0380s00170 Vang07g01600 Vang04g05190 Vang0041s00160 Vang01g05550 Vang06g05680 Vang08g04640 Vang0062ss00290 Vang0045ss01720 Vang04g02640 Vang0319s00150 Vang06g09940 Vang06g14400 Vang0726s00030 Vang11g03110 Vang06g10820 Vang0134s00430 Vang01g03220 Vang07g01020 Vang05g06690
Vang05g06630 Vang09g06850 Vang03g05290 Vang0309s00190 Vang0010ss03020 Vang03g13860 Vang05g10180 Vang01g18050 Vang06g20760 Vang03g10490 Vang0038s00270 Vang04g05080 Vang06g23850 Vang06g14780 Vang0155s00290 Vang0038s00150 Vang0022ss00900 Vang02g02630 Vang0070s00410 Vang03g02360 Vang06g25720 Vang0057s00130 Vang08g06600 Vang04g03330 Vang0065ss00150
Vang0335s00090 Vang0804s00020 Vang0268s00130 Vang01g08650 Vang0250s00070 Vang0699s00020 Vang01g03410 Vang0387s00360 Vang0022ss02090 Vang0063ss00010 Vang03g13880 Vang02g01420 Vang0002ss02030 Vang0010ss02020 Vang07g00990 Vang09g01830 Vang0149s00230 Vang2039s00010 Vang0032ss01560 Vang0216s00260 Vang0279s00060 Vang04g07170 Vang05g09530 Vang0076s00020 Vang08g02380
Vang0002ss02100 Vang01g06650 Vang06g22940 Vang0174s00440 Vang05g01890 Vang0450s00030 Vang0752s00050 Vang01g01750 Vang0254s00240 Vang0026ss00030 Vang0200s00180 Vang06g05070 Vang11g01780 Vang03g16580 Vang03g11540 Vang11g02950 Vang0715s00010 Vang02g09030 Vang04g14040 Vang02g00440 Vang03g17170 Vang06g12790 Vang11g03400 Vang0010ss00400 Vang08g01510
Vang01g07900 Vang0032ss01940 Vang03g03020 Vang02g02280 Vang0318s00030 Vang0148s00170 Vang11g02240 Vang01g02070 Vang04g16860 Vang05g03850 Vang03g05210 Vang01g16000 Vang06g14010 Vang2017s00010 Vang07g00540 Vang04g03540 Vang0330s00080 Vang0002ss00890 Vang08g02500 Vang06g00640 Vang0082s00100 Vang06g14260 Vang0720s00030 Vang02g05280 Vang07g06830
Vang04g08700 Vang10g04760 Vang08g05850 Vang06g15700 Vang0761s00010 Vang0070s00180 Vang06g12990 Vang07g06790 Vang0022ss03030 Vang1058s00010 Vang0216s00080 Vang01g14810 Vang0058ss00780 Vang06g11280 Vang05g05940 Vang01g01200 Vang0259s00150 Vang06g22750 Vang07g05760 Vang0021ss00740 Vang0203s00210 Vang0010ss02770 Vang0039ss01110 Vang06g24870 Vang01g13240
Vang08g06810 Vang0304s00250 Vang0477s00080 Vang0103s00350 Vang06g22100 Vang1927s00010 Vang03g14300 Vang0134s00340 Vang11g02660 Vang0784s00040 Vang06g23960 Vang11g05720 Vang03g11970 Vang06g19210 Vang04g15630 Vang0112s00260 Vang0134s00140 Vang08g01690 Vang11g02070 Vang0703s00040 Vang04g01060 Vang0204s00150 Vang02g15280 Vang11g11440 Vang01g13170
Vang06g23340 Vang03g18210 Vang01g07540 Vang02g15300 Vang0214s00140 Vang11g17540 Vang0206s00170 Vang11g14620 Vang0032ss00820 Vang04g13970 Vang01g17610 Vang0022ss03420 Vang04g00570 Vang10g05430 Vang11g06760 Vang03g13180 Vang0312s00090 Vang0002ss02090 Vang0071ss01030 Vang0069ss00790 Vang0278s00150 Vang11g15410 Vang06g15040 Vang0021ss01930 Vang0017s00100
Vang08g04840 Vang11g08580 Vang0017s00520 Vang08g04570 Vang0945s00010 Vang03g16490 Vang0221s00390 Vang0502s00040 Vang0308s00270 Vang0870s00050 Vang0262s00110 Vang10g00020 Vang01g10810 Vang04g11600 Vang07g06190 Vang01g06220 Vang02g10430 Vang03g16200 Vang10g07210 Vang0254s00290 Vang11g17170 Vang03g10950 Vang0013ss00830 Vang07g05710 Vang05g07420
Vang0263s00060 Vang0057ss00410 Vang08g05190 Vang06g13920 Vang01g12480 Vang0149s00170 Vang08g06610 Vang02g14720 Vang01g16750 Vang0304s00220 Vang06g01760 Vang02g03730 Vang01g18680 Vang0291s00160 Vang05g04440 Vang0039ss01140 Vang0052ss00290 Vang0069ss00750 Vang0623s00130 Vang07g04400 Vang02g07070 Vang0174s00170 Vang03g07620 Vang0017s00980 Vang08g05450
Vang11g10190 Vang05g02630 Vang0229s00170 Vang08g02140 Vang08g03830 Vang11g14310 Vang0045ss01740 Vang03g17590 Vang0022ss03000 Vang03g15480 Vang06g25180 Vang09g08210 Vang08g00020 Vang06g15560 Vang02g01210 Vang0084s00330 Vang0071ss00210 Vang0216s00090 Vang0022ss03280 Vang05g04540 Vang02g09140 Vang11g02500 Vang09g08020 Vang0002ss01370 Vang01g02210
Vang0109s00560 Vang11g17920 Vang01g16800 Vang0176s00340 Vang09g06990 Vang10g01740 Vang06g13780 Vang01g06200 Vang0189s00140 Vang06g19630 Vang0071ss00150 Vang0029ss00280 Vang06g13570 Vang09g01960 Vang10g06270 Vang01g00850 Vang02g12130 Vang06g21870 Vang0351s00070 Vang0197s00080 Vang03g02850 Vang09g06620 Vang04g01660 Vang06g18140 Vang04g09250
Vang04g10830 Vang11g04990 Vang04g10030 Vang11g14440 Vang02g14060 Vang04g09240 Vang01g19160 Vang06g02800 Vang0300s00210 Vang06g01460 Vang02g05130 Vang0276s00280 Vang01g18270 Vang10g07040 Vang04g13870 Vang0005s00930 Vang0172s00080 Vang04g04290 Vang0531s00100 Vang11g06800 Vang06g13620 Vang01g04980 Vang1088s00010 Vang0260s00100 Vang0694s00050
Vang01g00280 Vang0205s00200 Vang01g00060 Vang07g00670 Vang03g01880 Vang03g10220 Vang0045ss00180 Vang01g14130 Vang10g04290 Vang06g18750 Vang09g04410 Vang04g15590 Vang0607s00020 Vang01g18450 Vang0694s00040 Vang02g00690 Vang04g10850 Vang0459s00140 Vang09g00740 Vang03g15810 Vang01g15360 Vang06g04090 Vang07g08170 Vang08g02270 Vang0065s00560
Vang11g08460 Vang11g08960 Vang06g07320 Vang02g15800 Vang08g03860 Vang05g07430 Vang0472s00070 Vang03g00350 Vang03g03180 Vang0221s00200 Vang0064ss00270 Vang02g08080 Vang0408s00200 Vang09g05320 Vang03g07050 Vang0022ss02910 Vang11g17090 Vang06g21540 Vang11g03610 Vang0022ss03860 Vang0057ss01450 Vang01g07450 Vang06g21040 Vang04g05440 Vang0041ss00680
Vang0022ss03450 Vang0577s00030 Vang0492s00070 Vang11g13810 Vang09g00570 Vang01g00010 Vang11g06500 Vang06g00360 Vang10g01230 Vang0441s00070 Vang0318s00070 Vang0216s00400 Vang01g15240 Vang03g08070 Vang0021ss01040 Vang0002ss00270 Vang0013ss00840 Vang0949s00030 Vang06g16910 Vang02g01490 Vang09g06750 Vang0304s00210 Vang0731s00040 Vang05g01810 Vang0156s00590
Vang0013ss00470 Vang0064ss00280 Vang0013ss00590 Vang03g15060 Vang0022ss04660 Vang09g03840 Vang11g03950 Vang11g09740 Vang0603s00040 Vang06g15950 Vang04g05180 Vang0143s00080 Vang0236s00350 Vang11g13400 Vang03g05050 Vang07g05390 Vang0084s00250 Vang0172s00090 Vang03g02440 Vang0033ss00160 Vang0002ss00510 Vang0021ss00950 Vang03g10850 Vang0112s00430 Vang0439s00070
Vang0171s00060 Vang09g03250 Vang01g12820 Vang06g00740 Vang0172s00450 Vang0057ss01660 Vang0841s00010 Vang09g05220 Vang2871s00010 Vang02g11320 Vang0496s00030 Vang0045ss01140 Vang0216s00290 Vang06g11110 Vang06g14690 Vang0203s00100 Vang04g09700 Vang0548s00010 Vang04g04700 Vang0322s00060 Vang06g14360 Vang0543s00040 Vang02g04570 Vang0932s00010 Vang06g20130
Vang01g16700 Vang10g03290 Vang0363s00150 Vang06g08580 Vang01g03060 Vang04g00800 Vang0710s00010 Vang0026ss00150 Vang06g23720 Vang05g05050 Vang0236s00180 Vang06g00840 Vang11g06010 Vang04g08610 Vang11g15450 Vang09g07130 Vang03g00720 Vang03g17480 Vang03g15840 Vang0062ss00570 Vang0659s00050 Vang05g01870 Vang02g01520 Vang02g13810 Vang0058ss00600
Vang02g03840 Vang0039ss01530 Vang0847s00020 Vang0697s00070 Vang04g10810 Vang01g18580 Vang0010ss00850 Vang09g03770 Vang0293s00160 Vang06g19220 Vang01g05080 Vang06g17920 Vang0620s00010 Vang07g07870 Vang0429s00040 Vang01g02660 Vang09g03410 Vang06g08030 Vang0063ss00520 Vang0588s00010 Vang03g06590 Vang03g07740 Vang11g01470 Vang04g04070 Vang06g14630
Vang09g03390 Vang04g01540 Vang02g09600 Vang03g16850 Vang0057ss00170 Vang0645s00010 Vang01g10360 Vang0029ss00310 Vang0022ss04640 Vang0032ss02060 Vang06g04560 Vang0221s00190 Vang0758s00010 Vang01g01840 Vang0767s00020 Vang05g07460 Vang0337s00240 Vang0706s00060 Vang08g01760 Vang01g11290 Vang0380s00190 Vang07g03740 Vang09g00990 Vang06g22690 Vang08g00890
Vang03g15770 Vang0041ss00570 Vang06g08560 Vang0748s00020 Vang02g14640 Vang01g10500 Vang0295s00170 Vang06g08480 Vang0010ss01380 Vang0010ss01320 Vang05g02040 Vang01g00410 Vang09g06630 Vang04g06760 Vang01g06950 Vang04g11550 Vang0027ss00590 Vang10g02700 Vang09g01140 Vang0058ss00240 Vang06g11880 Vang0039ss01850 Vang11g14140 Vang0033ss00210 Vang06g22810
Vang01g15250 Vang11g00010 Vang10g05300 Vang07g02130 Vang0082s00090 Vang11g17260 Vang0065ss00170 Vang0063ss00220 Vang06g22150 Vang06g15540 Vang08g01390 Vang04g11250 Vang0069ss01420 Vang02g11170 Vang0570s00010 Vang0045ss01610 Vang03g09690 Vang0063ss00840 Vang02g07310 Vang01g10130 Vang11g07070 Vang09g03640 Vang11g03390

Regulon: Vang01g07460 targets
